A KEGG organism pathway
Organism: Vigna angularis (adzuki bean) (Eukaryotes > Plants > Eudicots > Pea family)
Projected from a reference pathway through KEGG orthologs, so not all of it need apply to this organism.

## Reaction sequence 1
1) Uracil <=> 5,6-Dihydrouracil. 5,6-Dihydrouracil + NADP+ <=> Uracil + NADPH + H+ (R00978, EC 1.3.1.2). Catalysed by dihydropyrimidine dehydrogenase (NADP+): 108346000.
2) 5,6-Dihydrouracil <=> 3-Ureidopropionate. 5,6-Dihydrouracil + H2O <=> 3-Ureidopropionate (R02269, EC 3.5.2.2). Catalysed by dihydropyrimidinase: 108338021, 108342936.
3) 3-Ureidopropionate => beta-Alanine. 3-Ureidopropionate + H2O <=> beta-Alanine + CO2 + Ammonia (R00905, EC 3.5.1.6). Catalysed by beta-ureidopropionase: 108331356.
4) New starting compound: Thymine <=> (R)-5,6-Dihydrothymine. (R)-5,6-Dihydrothymine + NADP+ <=> Thymine + NADPH + H+ (R01415, EC 1.3.1.2). Catalysed by dihydropyrimidine dehydrogenase (NADP+): 108346000.
5) (R)-5,6-Dihydrothymine <=> (R)-3-Ureidoisobutyrate. (R)-5,6-Dihydrothymine + H2O <=> (R)-3-Ureidoisobutyrate (R03055, EC 3.5.2.2). Catalysed by dihydropyrimidinase: 108338021, 108342936.
6) (R)-3-Ureidoisobutyrate => (R)-3-Amino-2-methylpropanoate. (R)-3-Ureidoisobutyrate + H2O <=> (R)-3-Amino-2-methylpropanoate + CO2 + Ammonia (R04666, EC 3.5.1.6). Catalysed by beta-ureidopropionase: 108331356.

## Reaction sequence 2
1) UDP => dUDP. dUDP + Thioredoxin disulfide + H2O <=> Thioredoxin + UDP (R02018, EC 1.17.4.1). Catalysed by ribonucleoside-diphosphate reductase subunit M1: 108323826, 108348006; ribonucleoside-diphosphate reductase subunit M2: 108327962, 108329318, 108334791.
2) dUDP <=> dUTP. ATP + dUDP <=> ADP + dUTP (R02331, EC 2.7.4.6). Catalysed by nucleoside-diphosphate kinase: 108322936, 108322959, 108346214.
3) dUTP => dUMP. dUTP + H2O <=> dUMP + Diphosphate (R02100, EC 3.6.1.23). Catalysed by dUTP diphosphatase: 108338134.
4) dUMP => dTMP. dUMP + 5,10-Methylenetetrahydrofolate <=> Dihydrofolate + dTMP (R02101, EC 2.1.1.45). Catalysed by dihydrofolate reductase / thymidylate synthase: 108324425, 108331800, 108338839.
5) dTMP => dTDP. ATP + dTMP <=> ADP + dTDP (R02094, EC 2.7.4.9). Catalysed by dTMP kinase: 108333161.
6) dTDP <=> dTTP. ATP + dTDP <=> ADP + dTTP (R02093, EC 2.7.4.6). Catalysed by nucleoside-diphosphate kinase: 108322936, 108322959, 108346214.

## Reaction sequence 3
1) UMP <=> UDP. ATP + UMP <=> ADP + UDP (R00158, EC 2.7.4.14, 2.7.4.22). Catalysed by uridylate kinase: 108332406; UMP-CMP kinase: 108340271, 108346253.
2) UDP <=> UTP. ATP + UDP <=> ADP + UTP (R00156, EC 2.7.4.6). Catalysed by nucleoside-diphosphate kinase: 108322936, 108322959, 108346214.
3) UTP => CTP. ATP + UTP + Ammonia <=> ADP + Orthophosphate + CTP (R00571, EC 6.3.4.2). Catalysed by CTP synthase: 108326224, 108331748, 108334376, 108340714. Alternatively: ATP + UTP + L-Glutamine + H2O <=> ADP + Orthophosphate + CTP + L-Glutamate (R00573, EC 6.3.4.2). Catalysed by CTP synthase: 108326224, 108331748, 108334376, 108340714.
4) CTP <=> CDP. ATP + CDP <=> ADP + CTP (R00570, EC 2.7.4.6). Catalysed by nucleoside-diphosphate kinase: 108322936, 108322959, 108346214.

## Reaction sequence 4
1) ADP => dADP. dADP + Thioredoxin disulfide + H2O <=> Thioredoxin + ADP (R02017, EC 1.17.4.1). Catalysed by ribonucleoside-diphosphate reductase subunit M1: 108323826, 108348006; ribonucleoside-diphosphate reductase subunit M2: 108327962, 108329318, 108334791.
2) dADP => dATP. ATP + dADP <=> ADP + dATP (R01137, EC 2.7.4.6). Catalysed by nucleoside-diphosphate kinase: 108322936, 108322959, 108346214.
3) New starting compound: GDP => dGDP. dGDP + Thioredoxin disulfide + H2O <=> GDP + Thioredoxin (R02019, EC 1.17.4.1). Catalysed by ribonucleoside-diphosphate reductase subunit M1: 108323826, 108348006; ribonucleoside-diphosphate reductase subunit M2: 108327962, 108329318, 108334791.
4) dGDP => dGTP. ATP + dGDP <=> ADP + dGTP (R01857, EC 2.7.4.6). Catalysed by nucleoside-diphosphate kinase: 108322936, 108322959, 108346214.
5) New starting compound: CDP => dCDP. dCDP + Thioredoxin disulfide + H2O <=> Thioredoxin + CDP (R02024, EC 1.17.4.1). Catalysed by ribonucleoside-diphosphate reductase subunit M1: 108323826, 108348006; ribonucleoside-diphosphate reductase subunit M2: 108327962, 108329318, 108334791.
6) dCDP <=> dCTP. ATP + dCDP <=> ADP + dCTP (R02326, EC 2.7.4.6). Catalysed by nucleoside-diphosphate kinase: 108322936, 108322959, 108346214.
7) New starting compound: UDP => dUDP. Reaction R02018 (108323826, 108348006, 108327962, 108329318, 108334791), as in step 1 of reaction sequence 2.
8) dUDP <=> dUTP. Reaction R02331 (108322936, 108322959, 108346214), as in step 2 of reaction sequence 2.

## Further reactions
  L-Glutamine => Carbamoyl phosphate. 2 ATP + L-Glutamine + HCO3- + H2O <=> 2 ADP + Orthophosphate + L-Glutamate + Carbamoyl phosphate (R00575, EC 6.3.5.5). Catalysed by carbamoyl-phosphate synthase large subunit: 108334019; carbamoyl-phosphate synthase small subunit: 108330561, 108343154.
  Carbamoyl phosphate => N-Carbamoyl-L-aspartate. Carbamoyl phosphate + L-Aspartate <=> Orthophosphate + N-Carbamoyl-L-aspartate (R01397, EC 2.1.3.2). Catalysed by aspartate carbamoyltransferase catalytic subunit: 108336204.
  N-Carbamoyl-L-aspartate <=> (S)-Dihydroorotate. (S)-Dihydroorotate + H2O <=> N-Carbamoyl-L-aspartate (R01993, EC 3.5.2.3). Catalysed by dihydroorotase: 108339564.
  (S)-Dihydroorotate <=> Orotate. (S)-Dihydroorotate + Quinone <=> Orotate + Hydroquinone (R01868, EC 1.3.5.2). Catalysed by dihydroorotate dehydrogenase: 108324893.
  Orotate + 5-Phospho-alpha-D-ribose 1-diphosphate <=> Orotidine 5'-phosphate. Orotidine 5'-phosphate + Diphosphate <=> Orotate + 5-Phospho-alpha-D-ribose 1-diphosphate (R01870, EC 2.4.2.10). Catalysed by uridine monophosphate synthetase: 108334188, 108338981.
  Orotidine 5'-phosphate => UMP. Orotidine 5'-phosphate <=> UMP + CO2 (R00965, EC 4.1.1.23). Catalysed by uridine monophosphate synthetase: 108334188, 108338981.
  Uracil => UMP. UMP + Diphosphate <=> Uracil + 5-Phospho-alpha-D-ribose 1-diphosphate (R00966, EC 2.4.2.9). Catalysed by uracil phosphoribosyltransferase: 108347757.
  UMP => Uridine. UMP + H2O <=> Uridine + Orthophosphate (R00963, EC 3.1.3.5). Catalysed by 5'/3'-nucleotidase: 108320794, 108323318, 108331114, 108333090.
  Uridine => UMP. ATP + Uridine <=> ADP + UMP (R00964, EC 2.7.1.48). Catalysed by uridine kinase: 108321916, 108329748, 108332379, 108335883, 108336278, 108344434, 108346041.
  Uracil <=> Pseudouridine 5'-phosphate. Uracil + D-Ribose 5-phosphate <=> Pseudouridine 5'-phosphate + H2O (R01055, EC 4.2.1.70). Catalysed by pseudouridylate synthase: 108321610.
  Uridine => UMP. UTP + Uridine <=> UDP + UMP (R00967). Catalysed by uridine kinase: 108321916, 108329748, 108332379, 108335883, 108336278, 108344434, 108346041.
  Uridine => UMP. GTP + Uridine <=> GDP + UMP (R00968, EC 2.7.1.48). Catalysed by uridine kinase: 108321916, 108329748, 108332379, 108335883, 108336278, 108344434, 108346041.
  Uridine => UMP. ITP + Uridine <=> IDP + UMP (R00970). Catalysed by uridine kinase: 108321916, 108329748, 108332379, 108335883, 108336278, 108344434, 108346041.
  Uridine => Uracil. Uridine + H2O <=> Uracil + D-Ribose (R01080, EC 3.2.2.3). Catalysed by uridine nucleosidase: 108327756, 108335733.
  Uridine => UMP. dGTP + Uridine <=> dGDP + UMP (R01880). Catalysed by uridine kinase: 108321916, 108329748, 108332379, 108335883, 108336278, 108344434, 108346041.
  Uridine => UMP. dTTP + Uridine <=> dTDP + UMP (R02097). Catalysed by uridine kinase: 108321916, 108329748, 108332379, 108335883, 108336278, 108344434, 108346041.
  Uridine => UMP. dCTP + Uridine <=> dCDP + UMP (R02327). Catalysed by uridine kinase: 108321916, 108329748, 108332379, 108335883, 108336278, 108344434, 108346041.
  Uridine => UMP. dUTP + Uridine <=> dUDP + UMP (R02332). Catalysed by uridine kinase: 108321916, 108329748, 108332379, 108335883, 108336278, 108344434, 108346041.
  UDP => UMP. UDP + H2O <=> UMP + Orthophosphate (R00155, EC 3.6.1.5). Catalysed by apyrase: 108335803; apyrase: 108327508, 108327837, 108328030, 108329048, 108345811.
  dUMP => dUDP. ATP + dUMP <=> ADP + dUDP (R02098, EC 2.7.4.9). Catalysed by dTMP kinase: 108333161.
  dUMP => Deoxyuridine. dUMP + H2O <=> Deoxyuridine + Orthophosphate (R02102, EC 3.1.3.5, 3.1.3.89). Catalysed by 5'/3'-nucleotidase: 108320794, 108323318, 108331114, 108333090; 5'-deoxynucleotidase: 108321554, 108335155, 108335965.
  Deoxyuridine => dUMP. ATP + Deoxyuridine <=> ADP + dUMP (R02099, EC 2.7.1.21). Catalysed by thymidine kinase: 108319778, 108343391.
  dTMP => Thymidine. dTMP + H2O <=> Thymidine + Orthophosphate (R01569, EC 3.1.3.5, 3.1.3.89). Catalysed by 5'/3'-nucleotidase: 108320794, 108323318, 108331114, 108333090; 5'-deoxynucleotidase: 108321554, 108335155, 108335965.
  Thymidine => dTMP. ATP + Thymidine <=> ADP + dTMP (R01567, EC 2.7.1.21). Catalysed by thymidine kinase: 108319778, 108343391.
  dTDP => dTMP. dTDP + H2O <=> dTMP + Orthophosphate (R02092, EC 3.6.1.5). Catalysed by apyrase: 108335803; apyrase: 108327508, 108327837, 108328030, 108329048, 108345811.
  dTTP => dTDP. dTTP + H2O <=> dTDP + Orthophosphate (R02095, EC 3.6.1.5). Catalysed by apyrase: 108335803; apyrase: 108327508, 108327837, 108328030, 108329048, 108345811.
  dTTP => dTMP. dTTP + H2O <=> dTMP + Diphosphate (R11323, EC 3.6.1.9). Catalysed by ectonucleotide pyrophosphatase/phosphodiesterase family member 1/3: 108322900, 108345865.
  UTP => UDP. UTP + H2O <=> UDP + Orthophosphate (R00159, EC 3.6.1.5). Catalysed by apyrase: 108335803; apyrase: 108327508, 108327837, 108328030, 108329048, 108345811.
  UTP => UMP. UTP + H2O <=> UMP + Diphosphate (R00662, EC 3.6.1.9). Catalysed by ectonucleotide pyrophosphatase/phosphodiesterase family member 1/3: 108322900, 108345865.
  CTP => CMP. CTP + H2O <=> CMP + Diphosphate (R00515, EC 3.6.1.9). Catalysed by ectonucleotide pyrophosphatase/phosphodiesterase family member 1/3: 108322900, 108345865.
  Cytidine => CMP. ATP + Cytidine <=> ADP + CMP (R00513, EC 2.7.1.48). Catalysed by uridine kinase: 108321916, 108329748, 108332379, 108335883, 108336278, 108344434, 108346041.
  CMP => Cytidine. CMP + H2O <=> Cytidine + Orthophosphate (R00511, EC 3.1.3.5, 3.1.3.91). Catalysed by 5'/3'-nucleotidase: 108320794, 108323318, 108331114, 108333090; 7-methylguanosine nucleotidase: 108341218.
  Cytidine => CMP. UTP + Cytidine <=> UDP + CMP (R00516). Catalysed by uridine kinase: 108321916, 108329748, 108332379, 108335883, 108336278, 108344434, 108346041.
  CMP <=> CDP. ATP + CMP <=> ADP + CDP (R00512, EC 2.7.4.14). Catalysed by UMP-CMP kinase: 108340271, 108346253.
  CDP => CMP. CDP + H2O <=> CMP + Orthophosphate (R00514, EC 3.6.1.5). Catalysed by apyrase: 108335803; apyrase: 108327508, 108327837, 108328030, 108329048, 108345811.
  dCTP => dCMP. dCTP + H2O <=> dCMP + Diphosphate (R01668, EC 3.6.1.12). Catalysed by dCTP diphosphatase: 108319209, 108327961, 108340421.
  dCMP => dUMP. dCMP + H2O <=> dUMP + Ammonia (R01663, EC 3.5.4.12). Catalysed by dCMP deaminase: 108337917.
  dCMP => Deoxycytidine. dCMP + H2O <=> Deoxycytidine + Orthophosphate (R01664, EC 3.1.3.5, 3.1.3.89). Catalysed by 5'/3'-nucleotidase: 108320794, 108323318, 108331114, 108333090; 5'-deoxynucleotidase: 108321554, 108335155, 108335965.
  dCMP <=> dCDP. ATP + dCMP <=> ADP + dCDP (R01665, EC 2.7.4.14). Catalysed by UMP-CMP kinase: 108340271, 108346253.
  2'-Deoxy-5-hydroxymethylcytidine-5'-diphosphate => 2'-Deoxy-5-hydroxymethylcytidine-5'-triphosphate. 2'-Deoxy-5-hydroxymethylcytidine-5'-diphosphate + ATP <=> 2'-Deoxy-5-hydroxymethylcytidine-5'-triphosphate + ADP (R00139, EC 2.7.4.6). Catalysed by nucleoside-diphosphate kinase: 108322936, 108322959, 108346214.
  Deoxycytidine => Deoxyuridine. Deoxycytidine + H2O <=> Deoxyuridine + Ammonia (R02485, EC 3.5.4.5). Catalysed by cytidine deaminase: 108322925, 108344918.
  Cytidine => CMP. GTP + Cytidine <=> GDP + CMP (R00517, EC 2.7.1.48). Catalysed by uridine kinase: 108321916, 108329748, 108332379, 108335883, 108336278, 108344434, 108346041.
  Cytidine => CMP. dATP + Cytidine <=> dADP + CMP (R01548). Catalysed by uridine kinase: 108321916, 108329748, 108332379, 108335883, 108336278, 108344434, 108346041.
  Cytidine => Uridine. Cytidine + H2O <=> Uridine + Ammonia (R01878, EC 3.5.4.5). Catalysed by cytidine deaminase: 108322925, 108344918.
  Cytidine => CMP. dGTP + Cytidine <=> dGDP + CMP (R02091). Catalysed by uridine kinase: 108321916, 108329748, 108332379, 108335883, 108336278, 108344434, 108346041.
  Cytidine => CMP. dCTP + Cytidine <=> dCDP + CMP (R02371). Catalysed by uridine kinase: 108321916, 108329748, 108332379, 108335883, 108336278, 108344434, 108346041.
  Cytidine => CMP. dUTP + Cytidine <=> dUDP + CMP (R02372). Catalysed by uridine kinase: 108321916, 108329748, 108332379, 108335883, 108336278, 108344434, 108346041.
  CTP => CDP. CTP + H2O <=> CDP + Orthophosphate (R00569, EC 3.6.1.5). Catalysed by apyrase: 108335803; apyrase: 108327508, 108327837, 108328030, 108329048, 108345811.
  P1,P4-Bis(5'-uridyl) tetraphosphate => UTP. P1,P4-Bis(5'-uridyl) tetraphosphate + H2O <=> UTP + UMP (R00969, EC 3.6.1.17). Catalysed by bis(5'-nucleosidyl)-tetraphosphatase: 108335145.
  3'-UMP => Uridine. 3'-UMP + H2O <=> Uridine + Orthophosphate (R01877, EC 3.1.3.6). Catalysed by 5'/3'-nucleotidase: 108320794, 108323318, 108331114, 108333090.
  3'-CMP => Cytidine. 3'-CMP + H2O <=> Cytidine + Orthophosphate (R02370, EC 3.1.3.6). Catalysed by 5'/3'-nucleotidase: 108320794, 108323318, 108331114, 108333090.

## Compounds on the reference map, across all species
UDP; DNA; RNA; CMP; CTP; L-Glutamine; UTP; Urea; beta-Alanine; UMP; Uracil; CDP; 5-Phospho-alpha-D-ribose 1-diphosphate; Carbamoyl phosphate; Thymine; Thymidine; 3-Oxopropanoate; dCMP; Orotate; Uridine; (S)-Dihydroorotate; dTDP; dTMP; dUMP; Cytosine; Malonate; 5,6-Dihydrouracil; N-Carbamoyl-L-aspartate; dCTP; dTTP; dUTP; Cytidine; Deoxyuridine; 2-Deoxy-D-ribose 1-phosphate; dCDP; Barbiturate; Deoxycytidine; 3',5'-Cyclic CMP; 3-Hydroxypropanoate; Orotidine 5'-phosphate; Pseudouridine 5'-phosphate; (R)-3-Amino-2-methylpropanoate; dUDP; 3'-UMP; Carbamate; Pseudouridine; Methylmalonate; 2',3'-Cyclic CMP; 2',3'-Cyclic UMP; 5-Methylcytosine; 3-Ureidopropionate; 5-Hydroxymethyldeoxycytidylate; 5-Methylbarbiturate; 3'-CMP; P1,P4-Bis(5'-uridyl) tetraphosphate; 2'-Deoxy-5-hydroxymethylcytidine-5'-diphosphate; 2'-Deoxy-5-hydroxymethylcytidine-5'-triphosphate; 3-Oxo-3-ureidopropanoate; (Z)-3-Ureidoacrylate peracid; (Z)-3-Peroxyaminoacrylate; Aminoacrylate; Ureidoacrylate; 3-Oxo-3-ureidoisobutyrate; (R)-5,6-Dihydrothymine; (R)-3-Ureidoisobutyrate; 3',5'-Cyclic UMP

This pathway is Pyrimidine metabolism - Vigna angularis (adzuki bean).
KEGG pathway var00240
Class: Metabolism > Nucleotide metabolism

## Modules complete in this genome
  Pyrimidine degradation, uracil => beta-alanine, thymine => 3-aminoisobutanoate (M00046)
  Pyrimidine ribonucleotide biosynthesis, UMP => UDP/UTP,CDP/CTP (M00052)
  Deoxyribonucleotide biosynthesis, ADP/GDP/CDP/UDP => dATP/dGTP/dCTP/dUTP (M00053)
  Pyrimidine deoxyribonucleotide biosynthesis, UDP => dTTP (M00938)

## Related pathways
  Pentose phosphate pathway; Arginine biosynthesis; Alanine, aspartate and glutamate metabolism; Valine, leucine and isoleucine degradation; beta-Alanine metabolism
